Methylamine degradation in Sphingopyxis alaskensis RB2256

Class: One-carbon metabolism. Proteins placed by automatic annotation (unreviewed entries).

Other members. Genes: Sala_2436 (Q1GQC9), Sala_1624 (Q1GSN5)
